Nitrogen metabolism in Pseudocercospora fijiensis CIRAD86

Class: Energy metabolism. Proteins placed by automatic annotation (unreviewed entries).

Member: glutamate synthase (NADH) (EC 1.4.1.14). Genes: MYCFIDRAFT_52899 (M3B8H9)
  2 L-glutamate + NAD(+) = L-glutamine + 2-oxoglutarate + NADH + H(+) [RHEA:13753]
